IMP biosynthesis via salvage pathway in Amycolatopsis dendrobii

Class: Purine metabolism. Proteins placed by automatic annotation (unreviewed entries).

Sub-pathway: IMP from hypoxanthine
Step 1 of 1: hypoxanthine phosphoribosyltransferase (EC 2.4.2.8). Genes: hpt (H4281_38645, A0A7W3W585)
  GMP + diphosphate = guanine + 5-phospho-alpha-D-ribose 1-diphosphate [RHEA:25424]
  IMP + diphosphate = hypoxanthine + 5-phospho-alpha-D-ribose 1-diphosphate [RHEA:17973]
